Organism: Dehalococcoides mccartyi 195, genome GCF_000011905.1 (Chloroflexota); 1 of 3 orthologous groups of one pathway present.

- ThrC, Threonine synthase (COG0498; EC 4.2.3.1): DET_RS06215 (WP_010936895.1, 348 aa)
  O-phospho-L-homoserine + H2O = L-threonine + phosphate
Not found in this genome: ThrB (COG0083), SrkA (COG2334)

Pathway or system: Threonine biosynthesis.
